L-phenylalanine biosynthesis in Bifidobacterium samirii

Class: Amino-acid biosynthesis. Proteins placed by automatic annotation (unreviewed entries).

Sub-pathway: phenylpyruvate from prephenate
Step 1 of 1: prephenate dehydratase (EC 4.2.1.51). Genes: D2E24_0988 (A0A430FU89)
  prephenate + H(+) = 3-phenylpyruvate + CO2 + H2O [RHEA:21648]
